# One carbon pool by folate - Pseudoduganella plicata
KEGG pathway mpli00670
Organism: Pseudoduganella plicata (Prokaryotes > Bacteria > Betaproteobacteria > Pseudoduganella)
The steps and any description are KEGG's general ones. This genome's genes are matched to them by orthology.
Class: Metabolism > Metabolism of cofactors and vitamins

C1-unit interconversion, prokaryotes (module M00140, partly present):
Step 1: Tetrahydrofolate <=> 5,10-Methylenetetrahydrofolate. 5,10-Methylenetetrahydrofolate + Glycine + H2O <=> Tetrahydrofolate + L-Serine (R00945, EC 2.1.2.1). Catalysed by glycine hydroxymethyltransferase: E1742_24225.
Step 2: 5,10-Methylenetetrahydrofolate <=> 5,10-Methenyltetrahydrofolate. 5,10-Methylenetetrahydrofolate + NADP+ <=> 5,10-Methenyltetrahydrofolate + NADPH (R01220, EC 1.5.1.5). Catalysed by methylenetetrahydrofolate dehydrogenase (NADP+) / methenyltetrahydrofolate cyclohydrolase: folD (E1742_10620).
Step 3: 5,10-Methenyltetrahydrofolate <=> 10-Formyltetrahydrofolate. 5,10-Methenyltetrahydrofolate + H2O <=> 10-Formyltetrahydrofolate + H+ (R01655, EC 3.5.4.9). Catalysed by methylenetetrahydrofolate dehydrogenase (NADP+) / methenyltetrahydrofolate cyclohydrolase: folD.
Step 4: 10-Formyltetrahydrofolate <=> Tetrahydrofolate. Reaction R00943. No gene is listed for this step.

Further reactions:
5-Methyltetrahydrofolate <=> Tetrahydrofolate. 5-Methyltetrahydrofolate + L-Homocysteine <=> Tetrahydrofolate + L-Methionine (R00946, EC 2.1.1.13). Catalysed by 5-methyltetrahydrofolate--homocysteine methyltransferase: metH (E1742_20210).
Tetrahydrofolate <=> 5,10-Methylenetetrahydrofolate. [Protein]-S8-aminomethyldihydrolipoyllysine + Tetrahydrofolate <=> Dihydrolipoylprotein + 5,10-Methylenetetrahydrofolate + Ammonia (R04125, EC 2.1.2.10). Catalysed by glycine cleavage system T protein (aminomethyltransferase): gcvT (E1742_04990).
5,10-Methylenetetrahydrofolate <=> Dihydrofolate. dUMP + 5,10-Methylenetetrahydrofolate <=> Dihydrofolate + dTMP (R02101, EC 2.1.1.45). Catalysed by thymidylate synthase: E1742_02150.
Dihydrofolate <=> Tetrahydrofolate. Tetrahydrofolate + NAD+ <=> Dihydrofolate + NADH + H+ (R00936, EC 1.5.1.3). Catalysed by dihydrofolate reductase: E1742_02130.
Dihydrofolate <=> Tetrahydrofolate. Tetrahydrofolate + NADP+ <=> Dihydrofolate + NADPH + H+ (R00939, EC 1.5.1.3). Catalysed by dihydrofolate reductase: E1742_02130.
5,10-Methylenetetrahydrofolate => 5-Methyltetrahydrofolate. 5-Methyltetrahydrofolate + NAD+ <=> 5,10-Methylenetetrahydrofolate + NADH + H+ (R07168, EC 1.5.1.54). Catalysed by methylenetetrahydrofolate reductase (NADH): metF (E1742_18030).
5,10-Methenyltetrahydrofolate => Folinic acid. Folinic acid <=> 5,10-Methenyltetrahydrofolate + H2O (R02300, EC 2.1.2.10). Catalysed by glycine cleavage system T protein (aminomethyltransferase): gcvT.
Folinic acid => 5,10-Methenyltetrahydrofolate. ATP + Folinic acid + H+ <=> ADP + Orthophosphate + 5,10-Methenyltetrahydrofolate (R02301, EC 6.3.3.2). Catalysed by 5-formyltetrahydrofolate cyclo-ligase: E1742_18035.
5,10-Methenyltetrahydrofolate => Tetrahydrofolate. 5'-Phosphoribosylglycinamide + 5,10-Methenyltetrahydrofolate + H2O <=> 5'-Phosphoribosyl-N-formylglycinamide + Tetrahydrofolate (R04326, EC 2.1.2.2). Catalysed by phosphoribosylglycinamide formyltransferase 1: E1742_10400.
10-Formyltetrahydrofolate => Tetrahydrofolate. 10-Formyltetrahydrofolate + H2O <=> Formate + Tetrahydrofolate (R00944, EC 3.5.1.10). Catalysed by formyltetrahydrofolate deformylase: purU (E1742_24915).
10-Formyltetrahydrofolate => Tetrahydrofolate. L-Methionyl-tRNA + 10-Formyltetrahydrofolate <=> Tetrahydrofolate + N-Formylmethionyl-tRNA (R03940, EC 2.1.2.9). Catalysed by methionyl-tRNA formyltransferase: E1742_20220.
10-Formyltetrahydrofolate <=> Tetrahydrofolate. 10-Formyltetrahydrofolate + 5'-Phosphoribosylglycinamide <=> Tetrahydrofolate + 5'-Phosphoribosyl-N-formylglycinamide (R04325, EC 2.1.2.2). Catalysed by phosphoribosylglycinamide formyltransferase 1: E1742_10400.
10-Formyltetrahydrofolate <=> Tetrahydrofolate. 10-Formyltetrahydrofolate + 1-(5'-Phosphoribosyl)-5-amino-4-imidazolecarboxamide <=> Tetrahydrofolate + 1-(5'-Phosphoribosyl)-5-formamido-4-imidazolecarboxamide (R04560, EC 2.1.2.3). Catalysed by phosphoribosylaminoimidazolecarboxamide formyltransferase / IMP cyclohydrolase: purH (E1742_20390).
Folate => Tetrahydrofolate. Tetrahydrofolate + 2 NAD+ <=> Folate + 2 NADH + 2 H+ (R00937, EC 1.5.1.3). Catalysed by dihydrofolate reductase: E1742_02130.
Folate => Tetrahydrofolate. Tetrahydrofolate + 2 NADP+ <=> Folate + 2 NADPH + 2 H+ (R00940, EC 1.5.1.3). Catalysed by dihydrofolate reductase: E1742_02130.
Folate <=> Dihydrofolate. Dihydrofolate + NAD+ <=> Folate + NADH + H+ (R02235, EC 1.5.1.3). Catalysed by dihydrofolate reductase: E1742_02130.
Folate <=> Dihydrofolate. Dihydrofolate + NADP+ <=> Folate + NADPH + H+ (R02236, EC 1.5.1.3). Catalysed by dihydrofolate reductase: E1742_02130.

Modules complete in this genome:
Tetrahydrofolate biosynthesis, GTP => THF (M00126)
Methionine degradation (M00035)
Cysteine biosynthesis, homocysteine + serine => cysteine (M00338)
Glycine cleavage system (M00621)
